Organism: Thermomonospora cellulosilytica. Proteins placed by automatic annotation (unreviewed entries).

Other members. Genes: HNR21_002147 (A0A7W3MWL8), HNR21_003916 (A0A7W3N018)

Pathway: L-phenylalanine degradation (amino-acid degradation) in Thermomonospora cellulosilytica.
